# Vitamin B6 metabolism - Loa loa (eye worm)
KEGG pathway loa00750
Organism: Loa loa (eye worm) (Eukaryotes > Animals > other Ecdysozoa > Nematodes)
Genes are placed on KEGG's reference pathway by orthology. The organism may not use every step.
Class: Metabolism > Metabolism of cofactors and vitamins

Reactions
* Pyridoxine phosphate => Pyridoxal phosphate. Pyridoxine phosphate + Oxygen <=> Hydrogen peroxide + Pyridoxal phosphate (R00278, EC 1.4.3.5). Catalysed by pyridoxamine 5'-phosphate oxidase: LOAG_13914, LOAG_19022.
* Pyridoxal => Pyridoxal phosphate. ATP + Pyridoxal <=> ADP + Pyridoxal phosphate (R00174, EC 2.7.1.35). Catalysed by pyridoxine kinase: LOAG_01254.
* Pyridoxine <=> Pyridoxal. Pyridoxine + Oxygen <=> Pyridoxal + Hydrogen peroxide (R01711, EC 1.4.3.5). Catalysed by pyridoxamine 5'-phosphate oxidase: LOAG_13914, LOAG_19022.
* Pyridoxine => Pyridoxine phosphate. ATP + Pyridoxine <=> ADP + Pyridoxine phosphate (R01909, EC 2.7.1.35). Catalysed by pyridoxine kinase: LOAG_01254.
* Pyridoxamine phosphate => Pyridoxal phosphate. Pyridoxamine phosphate + H2O + Oxygen <=> Pyridoxal phosphate + Ammonia + Hydrogen peroxide (R00277, EC 1.4.3.5). Catalysed by pyridoxamine 5'-phosphate oxidase: LOAG_13914, LOAG_19022.
* Pyridoxamine <=> Pyridoxal. Pyridoxamine + H2O + Oxygen <=> Pyridoxal + Ammonia + Hydrogen peroxide (R01710, EC 1.4.3.5). Catalysed by pyridoxamine 5'-phosphate oxidase: LOAG_13914, LOAG_19022.
* Pyridoxamine => Pyridoxamine phosphate. ATP + Pyridoxamine <=> ADP + Pyridoxamine phosphate (R02493, EC 2.7.1.35). Catalysed by pyridoxine kinase: LOAG_01254.
